UDP-alpha-D-glucuronate biosynthesis in Prochlorococcus marinus subsp. pastoris str. CCMP1986

Class: Nucleotide-sugar biosynthesis. Proteins placed by automatic annotation (unreviewed entries).

Sub-pathway: UDP-alpha-D-glucuronate from UDP-alpha-D-glucose
Step 1 of 1: UDP-glucose 6-dehydrogenase (EC 1.1.1.22). Genes: ugd (PMM1261, Q7V0J5)
  UDP-alpha-D-glucose + 2 NAD(+) + H2O = UDP-alpha-D-glucuronate + 2 NADH + 3 H(+) [RHEA:23596]
